A KEGG organism pathway
Organism: Xanthomonas euvesicatoria pv. citrumelo F1 (Prokaryotes > Bacteria > other Gammaproteobacteria > Xanthomonas)
The steps and any description are KEGG's general ones. This genome's genes are matched to them by orthology.

Genes:
- rpfB (XACM_1902): long-chain fatty acyl CoA ligase [K01897; EC 6.2.1.3]
- XACM_0495: NTP pyrophosphohydrolase containing a Zn-finger [K03426; EC 3.6.1.22]
- icd (XACM_3737): isocitrate dehydrogenase [K00031; EC 1.1.1.42]
- mvaB (XACM_1877): hydroxymethylglutaryl-CoA lyase [K01640; EC 4.1.3.4]
- katE (XACM_1182): catalase [K03781; EC 1.11.1.6]
- srpA (XACM_3859): catalase [K03781; EC 1.11.1.6]
- catB (XACM_3900): catalase precursor [K03781; EC 1.11.1.6]
- sodC1 (XACM_0194): superoxide dismutase [K04565; EC 1.15.1.1]
- sodC2 (XACM_0195): superoxide dismutase [K04565; EC 1.15.1.1]
- sodM (XACM_2390): superoxidase dismutase [K04564; EC 1.15.1.1]
- sodB (XACM_2616): iron superoxide dismutase [K04564; EC 1.15.1.1]

Name of this pathway: Peroxisome - Xanthomonas euvesicatoria pv. citrumelo F1
KEGG pathway xax04146
Class: Cellular Processes > Transport and catabolism
